Organism: Motilimonas pumila. Proteins placed by automatic annotation (unreviewed entries).

Sub-pathway: L-leucine from 3-methyl-2-oxobutanoate
Step 1 of 4: 2-isopropylmalate synthase (EC 2.3.3.13). Genes: leuA (D1Z90_15685, A0A418YBU9), leuA (D1Z90_10565, A0A418YEL8)
  3-methyl-2-oxobutanoate + acetyl-CoA + H2O = (2S)-2-isopropylmalate + CoA + H(+) [RHEA:21524]
Step 2 of 4: 3-isopropylmalate dehydratase (EC 4.2.1.33). Genes: leuC (D1Z90_12725, A0A418YDC2), leuD (D1Z90_12730, A0A418YDD3)
  (2R,3S)-3-isopropylmalate = (2S)-2-isopropylmalate [RHEA:32287]
Step 3 of 4: 3-isopropylmalate dehydrogenase (EC 1.1.1.85). Genes: leuB (D1Z90_13090, A0A418YD21)
  (2R,3S)-3-isopropylmalate + NAD(+) = 4-methyl-2-oxopentanoate + CO2 + NADH [RHEA:32271]
Step 4 of 4: branched-chain-amino-acid transaminase (EC 2.6.1.42). Genes: D1Z90_16720 (A0A418YB29)
  L-valine + 2-oxoglutarate = 3-methyl-2-oxobutanoate + L-glutamate [RHEA:24813]
  L-leucine + 2-oxoglutarate = 4-methyl-2-oxopentanoate + L-glutamate [RHEA:18321]
  L-isoleucine + 2-oxoglutarate = (S)-3-methyl-2-oxopentanoate + L-glutamate [RHEA:24801]

Not placed at a step:
Other members. Genes: D1Z90_12735 (A0A418YDA4)

Pathway: L-leucine biosynthesis (amino-acid biosynthesis) in Motilimonas pumila.
